CTP biosynthesis via de novo pathway in Candidatus Thioglobus autotrophicus

Class: Pyrimidine metabolism. Proteins placed by automatic annotation (unreviewed entries).

Sub-pathway: UDP from UMP (UMPK route)
Step 1 of 1: UMP kinase (EC 2.7.4.22). Genes: pyrH (SP60_05720, A0A0M4NHJ0)
  UMP + ATP = UDP + ADP [RHEA:24400]

Sub-pathway: CTP from UDP
Step 2 of 2: CTP synthase (glutamine hydrolyzing) (EC 6.3.4.2). Genes: pyrG (SP60_06995, A0A0M4PLD3)
  UTP + L-glutamine + ATP + H2O = CTP + L-glutamate + ADP + phosphate + 2 H(+) [RHEA:26426]
  UTP + NH4(+) + ATP = CTP + ADP + phosphate + 2 H(+) [RHEA:16597]
  L-glutamine + H2O = L-glutamate + NH4(+) [RHEA:15889]
